Pathway: Streptomycin biosynthesis - Alpha proteobacterium HIMB5
KEGG pathway apm00521
Organism: Alpha proteobacterium HIMB5 (Prokaryotes > Bacteria > Alphaproteobacteria > unclassified Pelagibacteraceae)
The steps and any description are KEGG's general ones. This genome's genes are matched to them by orthology.
Class: Metabolism > Biosynthesis of other secondary metabolites

Streptomycin is an aminocyclitol-aminoglycoside antibiotic produced by Streptomyces griseus. Streptomycin consists of aminocyclitol (streptidine), 6-deoxyhexose (streptose), and N-methyl-L-glucosamine moieties, which are formed by independent biosynthetic pathways. All of the moieties are derived from D-glucose. The streptidine moiety is synthesized via myo-inositol, which is then oxidized at C-1 and transaminated to give scyllo-inosamine. After phosphorylation, the compound is transamidinated by arginine. The same procedure is repeated at the C-3 position. The streptose moiety is made from D-glucose via a dTDP-glucose pathway. The exact biosynthetic route for the N-methyl-L-glucosamine moiety is unknown, though the biosynthetic gene cluster have been proposed.

[dTDP-L-Rha biosynthesis, Glc-1P => dTDP-L-Rha (module M00793, complete in this genome)]
1. D-Glucose 1-phosphate => dTDP-glucose. dTTP + D-Glucose 1-phosphate <=> Diphosphate + dTDP-glucose (R02328, EC 2.7.7.24). Catalysed by glucose-1-phosphate thymidylyltransferase: HIMB5_00004120.
2. dTDP-glucose => dTDP-4-oxo-6-deoxy-D-glucose. dTDP-glucose <=> dTDP-4-oxo-6-deoxy-D-glucose + H2O (R06513, EC 4.2.1.46). Catalysed by dTDP-glucose 4,6-dehydratase: HIMB5_00004130.
3. dTDP-4-oxo-6-deoxy-D-glucose <=> dTDP-4-dehydro-beta-L-rhamnose (R06514, EC 5.1.3.13). Catalysed by dTDP-4-dehydrorhamnose 3,5-epimerase: HIMB5_00006720.
4. dTDP-4-dehydro-beta-L-rhamnose => dTDP-L-rhamnose. dTDP-L-rhamnose + NADP+ <=> dTDP-4-dehydro-beta-L-rhamnose + NADPH + H+ (R02777, EC 1.1.1.133). Catalysed by dTDP-4-dehydrorhamnose reductase: HIMB5_00012660.

[Further reactions]
D-Glucose 1-phosphate <=> D-Glucose 6-phosphate (R08639, EC 5.4.2.2). Catalysed by phosphomannomutase / phosphoglucomutase: HIMB5_00004350.
1D-myo-Inositol 3-phosphate => myo-Inositol. 1D-myo-Inositol 3-phosphate + H2O <=> myo-Inositol + Orthophosphate (R01187, EC 3.1.3.25). Catalysed by myo-inositol-1(or 4)-monophosphatase: HIMB5_00010770.

[Compounds on the reference map, across all species]
D-Glucose; D-Glucose 6-phosphate; D-Glucose 1-phosphate; myo-Inositol; Streptomycin; dTDP-4-dehydro-beta-L-rhamnose; 2,4,6/3,5-Pentahydroxycyclohexanone; dTDP-glucose; Streptidine 6-phosphate; Streptomycin 6-phosphate; 1-Amino-1-deoxy-scyllo-inositol; Dihydrostreptomycin 6-phosphate; 1-Amino-1-deoxy-scyllo-inositol 4-phosphate; 1-Guanidino-1-deoxy-scyllo-inositol 4-phosphate; 1D-1-Guanidino-3-amino-1,3-dideoxy-scyllo-inositol; dTDP-L-rhamnose; dTDP-L-dihydrostreptose; 1D-myo-Inositol 3-phosphate; 1-Guanidino-1-deoxy-scyllo-inositol; 1D-1-Guanidino-1-deoxy-3-dehydro-scyllo-inositol; O-(1->4)-alpha-L-Dihydrostreptosyl-streptidine 6-phosphate; NDP-N-methyl-L-glucosamine; N1-Amidinostreptamine 6-phosphate; dTDP-4-oxo-6-deoxy-D-glucose

[Modules complete in this genome]
dTDP-L-Rha biosynthesis, Glc-1P => dTDP-L-Rha (M00793)

[Drugs]
Streptomycin (INN)

[Related pathways]
Polyketide sugar unit biosynthesis
